Pathway: Vancomycin resistance - Kluyvera ascorbata
KEGG pathway kas01502
Organism: Kluyvera ascorbata (Prokaryotes > Bacteria > Enterobacteria > Kluyvera)
The steps and any description are KEGG's general ones. This genome's genes are matched to them by orthology.
Class: Human Diseases > Drug resistance: antimicrobial

Genes
ddl_1 (KATP_34940): D-alanine--D-alanine ligase [K01921; EC 6.3.2.4]
ddl_2 (KATP_37840): D-alanine--D-alanine ligase [K01921; EC 6.3.2.4]
KATP_26600: alanine racemase [K01775; EC 5.1.1.1]
alr (KATP_42180): alanine racemase, biosynthetic [K01775; EC 5.1.1.1]
murF (KATP_37900): UDP-N-acetylmuramoyl-tripeptide--D-alanyl-D-alanine ligase [K01929; EC 6.3.2.10]
mraY (KATP_37890): phospho-N-acetylmuramoyl-pentapeptide-transferase [K01000; EC 2.7.8.13]
murG (KATP_37860): UDP-N-acetylglucosamine--N-acetylmuramyl-(pentapeptide) pyrophosphoryl-undecaprenol N-acetylglucosamine transferase [K02563; EC 2.4.1.227]
